# Predicted complex MSRB3-RBP4
Organism: Homo sapiens
Complex Portal accession: CPX-14170

Components:
1. RBP4 (Retinol-binding protein 4, UniProt P02753)
2. MSRB3 (Methionine-R-sulfoxide reductase B3, UniProt Q8IXL7)

hu.MAP: huMAP3_15072.1
Evidence: machine learning method evidence used in automatic assertion (ECO:0008004)